A KEGG organism pathway
Organism: Mannheimia varigena USDA-ARS-USMARC-1312 (Prokaryotes > Bacteria > other Gammaproteobacteria > Mannheimia)
Projected from a reference pathway through KEGG orthologs, so not all of it need apply to this organism.

Reactions
Phenylpyruvate <=> L-Phenylalanine. L-Phenylalanine + 2-Oxoglutarate <=> Phenylpyruvate + L-Glutamate (R00694, EC 2.6.1.1, 2.6.1.9). Catalysed by aspartate aminotransferase: X874_10030; histidinol-phosphate aminotransferase: X874_2620, X874_9070.

Name of this pathway: Phenylalanine metabolism - Mannheimia varigena USDA-ARS-USMARC-1312
KEGG pathway mvg00360
Class: Metabolism > Amino acid metabolism
